A KEGG organism pathway
Organism: Candidatus Caldarchaeum subterraneum (Prokaryotes > Archaea > Nitrososphaerota > Caldarchaeum)
Genes are placed on KEGG's reference pathway by orthology. The organism may not use every step.

## Reactions
- Catechol => 2-Hydroxymuconate semialdehyde. Catechol + Oxygen <=> 2-Hydroxymuconate semialdehyde (R00816, EC 1.13.11.2). Catalysed by catechol 2,3-dioxygenase: CSUB_C1168.
- (S)-3-Hydroxybutanoyl-CoA => Acetoacetyl-CoA. (S)-3-Hydroxybutanoyl-CoA + NADP+ <=> Acetoacetyl-CoA + NADPH + H+ (R01976, EC 1.1.1.157). Catalysed by 3-hydroxybutyryl-CoA dehydrogenase: CSUB_C0805.
- Acetoacetyl-CoA => Acetyl-CoA. 2 Acetyl-CoA <=> CoA + Acetoacetyl-CoA (R00238, EC 2.3.1.9). Catalysed by acetyl-CoA C-acetyltransferase: CSUB_C0373, CSUB_C1353, CSUB_C1354, CSUB_C1470.
- 3-Sulfocatechol => 2-Hydroxymuconate. 3-Sulfocatechol + Oxygen + H2O <=> 2-Hydroxymuconate + Sulfite (R07795, EC 1.13.11.2). Catalysed by catechol 2,3-dioxygenase: CSUB_C1168.

Name of this pathway: Benzoate degradation - Candidatus Caldarchaeum subterraneum
KEGG pathway csu00362
Class: Metabolism > Xenobiotics biodegradation and metabolism
